Spermidine biosynthesis in Turneriella parva DSM 21527

Class: Amine and polyamine biosynthesis. Proteins placed by automatic annotation (unreviewed entries).

Sub-pathway: spermidine from putrescine
Step 1 of 1: spermidine synthase (EC 2.5.1.16). Genes: speE (Turpa_0259, I4B0W2), speE (Turpa_1322, I4B3W3)
  S-adenosyl 3-(methylsulfanyl)propylamine + putrescine = S-methyl-5'-thioadenosine + spermidine + H(+) [RHEA:12721]
